One subsystem of AGORA2 Photobacterium angustum S14, a genome-scale metabolic model of Photobacterium angustum S14, version 2.01: 10 reactions and 10 genes.
Reactions are grouped by the subsystem they have in other AGORA2 strains.

1. acyl-carrier protein synthase, EC 2.7.8.7
   apoprotein + CoA → acyl carrier protein + H+ + adenosine 3,5-bismonophosphate(4-)  (cytoplasm)
   Genes: Photobacterium_angustum_S14__.RAST.CDS.775

2. 3-methyl-2-oxobutanoate hydroxymethyltransferase, EC 2.1.2.11
   3-methyl-2-oxobutanoate + H2O + 5,10-Methylenetetrahydrofolate → 2-Dehydropantoate + 5,6,7,8-Tetrahydrofolate  (cytoplasm)
   Genes: Photobacterium_angustum_S14__.RAST.CDS.708 or Photobacterium_angustum_S14__.RAST.CDS.1632

3. 2 dehydropantoate 2 reductase, EC 1.1.1.169
   2-Dehydropantoate + H+ + NADPH ⇌ NADP+ + (R)-Pantoate  (cytoplasm)
   Genes: Photobacterium_angustum_S14__.RAST.CDS.348 or Photobacterium_angustum_S14__.RAST.CDS.975

4. pantothenate synthase, EC 6.3.2.1
   beta-alanine + ATP + (R)-Pantoate → AMP + H+ + (R)-Pantothenate + Diphosphate  (cytoplasm)
   Genes: Photobacterium_angustum_S14__.RAST.CDS.707

5. Pantothenate Kinase, EC 2.7.1.33
   ATP + (R)-Pantothenate → D-4-Phosphopantothenate + ADP + H+  (cytoplasm)
   Genes: Photobacterium_angustum_S14__.RAST.CDS.4566

6. Phosphopantothenate-Cysteine Ligase, EC 6.3.2.-, 6.3.2.5
   D-4-Phosphopantothenate + ATP + L-cysteine → N-((R)-4-Phosphopantothenoyl)-L-cysteine + AMP + H+ + Diphosphate  (cytoplasm)
   Genes: Photobacterium_angustum_S14__.RAST.CDS.232

7. Phosphopantothenoylcysteine Decarboxylase, EC 4.1.1.36
   N-((R)-4-Phosphopantothenoyl)-L-cysteine + H+ → CO2 + Pantetheine 4-phosphate  (cytoplasm)
   Genes: Photobacterium_angustum_S14__.RAST.CDS.232 and Photobacterium_angustum_S14__.RAST.CDS.232

8. Phosphopantetheine Adenylyltransferase (Ec 2.7.7.3)
   ATP + H+ + Pantetheine 4-phosphate → Dephospho-CoA + Diphosphate  (cytoplasm)
   Genes: Photobacterium_angustum_S14__.RAST.CDS.223

9. Dephospho Coenzyme A Kinase, EC 2.7.1.24
   ATP + Dephospho-CoA → ADP + CoA + H+  (cytoplasm)
   Genes: Photobacterium_angustum_S14__.RAST.CDS.682

10. (R)-4-Phosphopantothenate:L-Cysteine Ligase Ec:6.3.2.5
   D-4-Phosphopantothenate + CTP + L-cysteine → N-((R)-4-Phosphopantothenoyl)-L-cysteine + CMP + H+ + Diphosphate  (cytoplasm)
   Genes: Photobacterium_angustum_S14__.RAST.CDS.232

Subsystem: CoA synthesis